# Cell division > cytokinesis > phragmoplast disassembly > NACK-PQR signalling pathway > MAPKK-kinase (NPK/ANP)

Organism: Solanum lycopersicum
Source: MapMan bin assignment (MapMan store resource 539)

Genes assigned to this bin (2):
- Solyc01g098980
- LOC101249577 (mitogen-activated protein kinase kinase kinase NPK1)

Identifier: 13.4.4.1.2
Parent bin: Cell division > cytokinesis > phragmoplast disassembly > NACK-PQR signalling pathway
